Organism: Macaca fascicularis. Proteins placed by automatic annotation (unreviewed entries).

Sub-pathway: D-glyceraldehyde 3-phosphate and acetaldehyde from 2-deoxy-alpha-D-ribose 1-phosphate
Step 2 of 2: deoxyribose-phosphate aldolase (EC 4.1.2.4). Genes: ENSMFAG00000000908.2 (A0A2K5U9S6)
  2-deoxy-D-ribose 5-phosphate = D-glyceraldehyde 3-phosphate + acetaldehyde [RHEA:12821]

Pathway: 2-deoxy-D-ribose 1-phosphate degradation (carbohydrate degradation) in Macaca fascicularis.
